Vesicle trafficking > ER export trafficking > Coat protein II (COPII) coatomer machinery > coat protein recruiting > small GTPase (Sar1)
Capsicum annuum, MapMan bin assignment (PLAZA 5.0)

Identifier: 22.1.1.2.1
Parent bin: Vesicle trafficking > ER export trafficking > Coat protein II (COPII) coatomer machinery > coat protein recruiting

Genes assigned to this bin (4):
- CAN.G1280.25
- CAN.G1715.14
- CAN.G197.9
- CAN.G777.6
